acetaldehyde biosynthesis I

Organism: Helianthus annuus
Source: SunflowerCyc enzyme list, placed on PMN pathways by enzyme name (computationally predicted pathway/genome database)

Identifier: PWY-6333
Synonyms: anoxic acetaldehyde biosynthesis; flooding related acetaldehyde biosynthesis
Pathway class: Acetaldehyde Biosynthesis
Linked pathways: pyruvate -> glycolysis I (from glucose 6-phosphate)
Evidence in the reference record: experimental
References: PMID 12857811

Summary (from the reference record of this pathway):
Acetaldehyde is one of the products that are released by plants into the atmosphere. This compound is reactive and of immense interest to atmospheric chemists, who are not able to account for large amounts of biogenic acetaldehyde [PMID 19538397]. This pathway describes the biosynthesis of acetaldehyde under flooding conditions. Under these conditions acetaldehyde is primarily emmited from the roots. One source of acetaldehyde is ethanol, which is produced under anoxic conditions. The ethanol is reduced to acetaldehyde by alcohol dehydrogenase enzymes. Another source for acetaldehyde is pyruvate. The roots use glycosis as the main source of ATP under flooding, resulting in pyruvate formation. The pyruvate is decarboxylated by the pyruvate decarboxylase (PDC) to form acetaldehyde. Pyruvic decarboxylase (PDC) is essential for the survival of plants under anaerobic conditions [PMID 8806407]. Sequence comparison of cis-regulating signals of acetaldehyde dehydrogenase (adh) from different species such as Nicotiana tabacum, Pisum sativum and Zea mays showed that a short stretch of the promoter region may be involved in the anaerobic regulation of plant adh genes [PMID 3309331].

Reaction steps:
1. ethanol + NAD+ <=> acetaldehyde + NADH + H+ (EC 1.1.1.1; ALCOHOL-DEHYDROG-RXN)
   enzyme: alcohol dehydrogenase, encoded by HanXRQChr07g0198141, HanXRQChr07g0201261, HanXRQChr04g0107661, HanXRQChr09g0249531, HanXRQChr09g0243891, HanXRQChr05g0161061, HanXRQChr05g0161021, HanXRQChr05g0161041, HanXRQChr05g0161031, HanXRQChr12g0381231, HanXRQChr12g0370681, HanXRQChr14g0432021, HanXRQChr01g0019751, HanXRQChr01g0024201, HanXRQChr01g0019761, HanXRQChr17g0549941, HanXRQChr06g0172591, HanXRQChr06g0179461, HanXRQChr15g0484421, HanXRQChr02g0048131, HanXRQChr02g0048141, HanXRQChr02g0048151, HanXRQChr11g0331821, HanXRQChr11g0330081, HanXRQChr08g0215841, HanXRQChr08g0215851, HanXRQChr08g0215941, HanXRQChr08g0216021, HanXRQChr08g0213971, HanXRQChr08g0226191, HanXRQChr08g0215811

Genes (31): HanXRQChr07g0198141, HanXRQChr07g0201261, HanXRQChr04g0107661, HanXRQChr09g0249531, HanXRQChr09g0243891, HanXRQChr05g0161061, HanXRQChr05g0161021, HanXRQChr05g0161041, HanXRQChr05g0161031, HanXRQChr12g0381231, HanXRQChr12g0370681, HanXRQChr14g0432021, HanXRQChr01g0019751, HanXRQChr01g0024201, HanXRQChr01g0019761, HanXRQChr17g0549941, HanXRQChr06g0172591, HanXRQChr06g0179461, HanXRQChr15g0484421, HanXRQChr02g0048131, HanXRQChr02g0048141, HanXRQChr02g0048151, HanXRQChr11g0331821, HanXRQChr11g0330081, HanXRQChr08g0215841, HanXRQChr08g0215851, HanXRQChr08g0215941, HanXRQChr08g0216021, HanXRQChr08g0213971, HanXRQChr08g0226191, HanXRQChr08g0215811
